CDP-diacylglycerol biosynthesis IV

Organism: Zea mays Ms71
Source: MaizeGDB_E2P2_Ms71 E2P2 pathway table (computationally predicted pathway/genome database)

Reactions in order:
1. sn-glycerol 3-phosphate + an oleoyl-[acp] => a soluble [acyl-carrier protein] + 1-oleoyl-sn-glycerol 3-phosphate (EC 2.3.1.15; RXNQT-4391)
   enzyme: glycerol-3-phosphate 1-O-acyltransferase, encoded by Zm00035ab005550, Zm00035ab025350, Zm00035ab049800, Zm00035ab057940, Zm00035ab064630, Zm00035ab119300, Zm00035ab131230, Zm00035ab141400, Zm00035ab152050, Zm00035ab164260, Zm00035ab178540, Zm00035ab232270, Zm00035ab300840, Zm00035ab336440, Zm00035ab361110, Zm00035ab364720, Zm00035ab372560, Zm00035ab411020
2. 1-oleoyl-sn-glycerol 3-phosphate + a palmitoyl-[acp] => a soluble [acyl-carrier protein] + 1-18:1-2-16:0-phosphatidate (EC 2.3.1.51; RXNQT-4388)
   enzyme: 1-acylglycerol-3-phosphate O-acyltransferase, encoded by Zm00035ab105550, Zm00035ab118440, Zm00035ab156200, Zm00035ab171460, Zm00035ab228070, Zm00035ab303260
3. CTP + 1-18:1-2-16:0-phosphatidate + H+ => CDP-1-18:1(9Z)-2-16:0-glycerol + diphosphate (EC 2.7.7.41; RXNQT-4389)
   enzyme: phosphatidate cytidylyltransferase, encoded by Zm00035ab100340, Zm00035ab208320, Zm00035ab215510, Zm00035ab238480, Zm00035ab384510
4. CDP-1-18:1(9Z)-2-16:0-glycerol + sn-glycerol 3-phosphate => CMP + H+ + phosphatidylglycerolphosphate (1-oleoyl, 2-palmitoyl) (EC 2.7.8.5; RXNQT-4392)
   enzyme: CDP-diacylglycerol--glycerol-3-phosphate 1-phosphatidyltransferase, encoded by Zm00035ab155760

Genes (30): Zm00035ab005550, Zm00035ab025350, Zm00035ab049800, Zm00035ab057940, Zm00035ab064630, Zm00035ab119300, Zm00035ab131230, Zm00035ab141400, Zm00035ab152050, Zm00035ab164260, Zm00035ab178540, Zm00035ab232270, Zm00035ab300840, Zm00035ab336440, Zm00035ab361110, Zm00035ab364720, Zm00035ab372560, Zm00035ab411020, Zm00035ab105550, Zm00035ab118440, Zm00035ab156200, Zm00035ab171460, Zm00035ab228070, Zm00035ab303260, Zm00035ab100340, Zm00035ab208320, Zm00035ab215510, Zm00035ab238480, Zm00035ab384510, Zm00035ab155760

Identifier: PWYQT-4482
Synonyms: CDP-diacylglycerol biosynthesis (plastidic)
Pathway class: Pathways
Evidence in the reference record: author statement
References: PMID 22303259
